Pathway: SNARE interactions in vesicular transport - Akanthomyces muscarius
KEGG pathway amus04130
Organism: Akanthomyces muscarius (Eukaryotes > Fungi > Ascomycetes > Sordariomycetes)
The steps and any description are KEGG's general ones. This genome's genes are matched to them by orthology.
Class: Genetic Information Processing > Folding, sorting and degradation

## Interactions and regulation (reference wiring, genes placed by orthology)
Key: -> activation, -| inhibition, => induced expression, =| repressed expression, --- binding, -+- dissociation, ..> indirect effect, -/- lost interaction, ... state change.
LMH87_004704 [VAMP4] -> LMH87_000865 [STX1B_2_3]/LMH87_005985 [STX1B_2_3]
LMH87_004704 [VAMP4] -> the complex of LMH87_004490 [STX16] + LMH87_008643 [VTI1]
LMH87_006340 [YKT6] -> the complex of LMH87_008643 [VTI1] + LMH87_009809 [STX8]/LMH87_008965 [VAM7]
LMH87_010611 [BET1]/LMH87_010997 [BET1] -> the complex of LMH87_002805 [SEC22] + LMH87_007084 [GOSR2] + LMH87_001791 [STX5]
LMH87_002805 [SEC22] -> LMH87_005157 [SEC20]

## Genes
LMH87_000865: hypothetical protein [K08486]
LMH87_005985: hypothetical protein [K08486]
LMH87_004490: hypothetical protein [K08489]
LMH87_001791: hypothetical protein [K08490]
LMH87_008643: uncharacterized protein [K08493]
LMH87_005511: hypothetical protein [K08495]
LMH87_007084: hypothetical protein [K08496]
LMH87_005157: hypothetical protein [K08497]
LMH87_009809: hypothetical protein [K08501]
LMH87_008965: uncharacterized protein [K08502]
LMH87_010611: hypothetical protein [K08504]
LMH87_010997: hypothetical protein [K08504]
LMH87_004704: hypothetical protein [K08513]
LMH87_007785: uncharacterized protein [K08515]
LMH87_006340: hypothetical protein [K08516]
LMH87_002805: hypothetical protein [K08517]
